# fluoxetine pharmacokinetics pathway

Organism: Ictidomys tridecemlineatus
Source: Rat Genome Database Pathway Ontology annotations
Evidence codes: ISO sequence orthology

The pathway of processing - absorption, distribution, metabolism or elimination - of fluoxetine. Genetic variations can result in changes in the availability of the drug.

Genes annotated directly (2):
- Slc6a4 (solute carrier family 6 member 4): ISO from SMPDB
- LOC101961588 (cytochrome P450 2D17): ISO from SMPDB

Identifier: PW:0002029
Parent terms: is a fluoxetine drug pathway
